Organism: Sorangium cellulosum So ce56. Proteins placed by automatic annotation (unreviewed entries).

Member: apolipoprotein N-acyltransferase (EC 2.3.1.269). Genes: lnt (sce0026, A9GI07), cutE (sce3705, A9GW00)
  N-terminal S-1,2-diacyl-sn-glyceryl-L-cysteinyl-[lipoprotein] + a glycerophospholipid = N-acyl-S-1,2-diacyl-sn-glyceryl-L-cysteinyl-[lipoprotein] + a 2-acyl-sn-glycero-3-phospholipid + H(+) [RHEA:48228]

Pathway: lipoprotein biosynthesis (N-acyl transfer) (protein modification) in Sorangium cellulosum So ce56.
